Organism: Allorhizobium ampelinum S4, genome GCF_000016285.1 (Alphaproteobacteria); 10 of 10 orthologous groups of one pathway present.

- PyrB, Asparta (COG0540; Hte carbamoyltransferase, catalytic subunit): AVI_RS06890 (WP_015915687.1, 318 aa)
- PyrC, Dihydroorotase (COG0418; EC 3.5.2.3): AVI_RS02135 (WP_015914800.1, 350 aa)
- AllB, Dihydroorotase (COG0044; EC 3.5.2.3): AVI_RS06885 (WP_015915686.1, 430 aa), AVI_RS13635 (WP_015916889.1, 484 aa), AVI_RS27835 (WP_015918592.1, 458 aa)
- PyrD, Dihydroorotate dehydrogenase (COG0167; EC 1.3.5.2): AVI_RS02370 (WP_015914844.1, 363 aa), AVI_RS13605 (WP_015916883.1, 437 aa)
- PyrE, Orotate phosphoribosyltransferase (COG0461; EC 2.4.2.10): AVI_RS02145 (WP_015914802.1, 230 aa), AVI_RS04750 (WP_015915277.1, 178 aa)
- PyrF, Orotidine-5'-phosphate decarboxylase (COG0284; EC 4.1.1.23): AVI_RS01430 (WP_012654762.1, 231 aa), AVI_RS07045 (WP_015915716.1, 299 aa)
- Adk, Adenylate kinase (COG0563; EC 2.7.4.3): AVI_RS07290 (WP_015915759.1, 216 aa), AVI_RS08280 (WP_015915934.1, 191 aa), AVI_RS08285 (WP_015915935.1, 189 aa)
- PyrH, Uridylate kinase (COG0528; EC 2.7.4.22): AVI_RS09920 (WP_015916230.1, 240 aa)
- Ndk, Nucleoside diphosphate kinase (COG0105; EC 2.7.4.6): AVI_RS06085 (WP_041696404.1, 140 aa)
- PyrG, CTP synthase (UTP-ammonia lyase) (COG0504; EC 6.3.4.2): AVI_RS08725 (WP_080516974.1, 545 aa)

Pathway or system: Pyrimidine biosynthesis.
